Thamnidium elegans v1.0 (Thaele1)

Carbohydrate-active enzymes of this genome, by CAZy family (JGI protein ids).
Taxonomy ID: 101142
Lineage: cellular organisms; Eukaryota; Opisthokonta; Fungi; Fungi incertae sedis; Mucoromycota; Mucoromycotina; Mucoromycetes; Mucorales; Mucorineae; Mucoraceae; Thamnidium
PMID: 35996588
Glycoside Hydrolases (GH) in 103 proteins; GlycosylTransferases (GT) in 137 proteins; Polysaccharide Lyases (PL) in 5 proteins; Carbohydrate Esterases (CE) in 31 proteins; Auxiliary Activitys (AA) in 15 proteins; Carbohydrate-Binding Modules (CBM) in 42 proteins

GH3
  414129
  332841
  468775
  478409
  461723
  445326
  380638
  419977
  472512
GH5
  406835
  373881
  448583
  477046
  392740
  347408
GH8
  408513
GH9
  470301
  418745
  350928
  416155
GH13+GH133
  387046
GH15
  495756
  495426
GH16
  385560
  443951
  379126
  436564
  420656
  257016
  448820
GH17
  361257
  460998
  369743
GH18
  354258
  13596
  498920
  362501
  417938
  334802
  490539
GH18+CBM19
  416171
  410922
  337026
  441388
GH18+CBM5
  462082
  393170
GH18+CBM5+CBM5
  453642
GH20
  463827
  332396
  351034
  410900
  456035
  341058
GH27
  444489
GH28
  366957
  496124
  360816
  348918
  367744
GH29
  213007
  378314
GH31
  362030
  452536
  352930
  336591
  382077
GH35
  360262
GH36
  329154
  382850
  397769
  400389
GH37
  438170
  361644
  395502
  391574
  337864
GH38
  452227
  377538
GH46
  422942
  384269
GH47
  348686
  442658
  462077
  239965
  342280
  436945
  350537
  416619
GH63
  337704
GH72+CBM43
  443868
GH81
  374768
GH85
  442989
GH125
  421305
  409650
GH134
  497346
GHnc
  376338
  414474
  370804
  372455
GT1
  17281
  355458
  426940
  413470
  371722
  328476
  415282
  359667
  394307
  380124
  457219
  442140
  394309
  438690
GT2
  343784
  445494
  335660
  473747
  338295
  440151
  452511
  391258
  184489
  380660
  346766
  498056
  449581
  492900
  498956
  447105
  494517
  366512
  496745
  431071
  429238
  429973
  414481
  338753
  388158
  360179
  433437
  388703
  358710
GT3
  356591
  418034
GT4
  384863
  433390
  367480
  414203
  437219
GT8
  409425
  348960
  414679
GT10
  334475
GT15
  376680
  454504
  389184
  429759
  374658
  357024
  388443
  408143
  456155
  437401
  345140
  441123
  345347
  376520
GT17
  442975
GT20
  421933
  384887
  378789
  438543
  420137
  427377
  428836
GT21
  355363
GT22
  75201
  349035
  439553
  441536
  381058
GT24
  498876
GT31
  388365
  397495
  431009
GT31+GT32
  407292
GT33
  438089
GT34
  390193
  456400
GT35
  407858
  431530
GT39
  497988
  451314
  421600
  76959
  438937
  357859
  442588
  440439
GT41
  386197
GT47
  329134
GT48
  372940
  336413
  496418
GT49
  330738
  438509
  448565
  333760
  339597
  346179
  424901
  367728
  435941
GT50
  331092
GT57
  388113
  497148
GT58
  342413
GT59
  379751
GT62
  341220
  417543
  408784
  488876
GT64
  220966
GT66
  409792
GT71
  425324
  413577
  428231
  497732
GT76
  423637
GT77
  376580
  429097
GT139
  341599
GTnc
  461603
  375010
  398641
PL8
  382312
  440777
PL14
  348752
  364304
PL38
  57539
CE4
  382419
  494038
  498344
  420523
  334920
  318392
  407018
  423787
  450051
  413372
  381019
  334911
  373262
  381995
  388480
  354962
  462485
  376549
  437964
  436186
  324114
  352895
  420005
CE9
  347401
  335680
CE16
  341823
CEnc
  449242
  498556
  392998
CEnc+CBM108
  337973
  440203
AA1
  412011
  382239
  383475
  357257
  418295
  370639
  452373
AA3
  333273
AA5
  388835
  382713
AA6
  384413
  364967
  342350
  453456
  364614
CBM1+GH45
  460159
  348692
CBM12
  425289
CBM13
  492727
  469944
  351624
  446163
  497851
  424788
  423145
  423756
  426641
  452317
  452642
  430615
CBM13+CBM13+CBM13+CBM13
  331901
  489147
CBM14
  417849
  489664
  410373
CBM21
  425136
  410068
  410258
  380737
  419259
CBM48
  495217
  210066
  462920
CBM48+GH13
  365953
CBM50
  489981
  423949
  405584